Clusters of the STRING functional association network
Organism: Agrobacterium bohemicum
Each line gives the genes, then the name.

ATO67_04915 (Methionine synthase); ATO67_05050 (Methylenetetrahydrofolate reductase); ahcY (Adenosylhomocysteinase); ATO67_12965 (S-adenosylmethionine synthetase); ATO67_14425 (5-methyltetrahydropteroyltriglutamate--homocysteine methyltransferase) -> S-methyltransferase activity, and One-carbon metabolic process
ATO67_05000 (MFS transporter); ATO67_05005 (HTH tetR-type domain-containing protein); ATO67_05010 (Chromosome partitioning protein ParA); ATO67_05015 (Pyridoxamine 5-phosphate oxidase); ATO67_05020 (Thiamine pyrophosphate-binding protein); ATO67_05025 (CoA-transferase); ATO67_05030 (Lysophospholipase) -> Mixed, incl. VirC1, and Thiamine pyrophosphate enzyme
ATO67_00400 (Peroxidase); ATO67_00410 (Uncharacterized protein); ATO67_00435 (Dipeptide epimerase); ATO67_02530 (Acetyltransferase); ATO67_09165 (Arylesterase); ATO67_10370 (3-oxoacid CoA-transferase); ATO67_10375 (3-oxoadipate CoA-transferase); ATO67_10385 (LysR family transcriptional regulator); ATO67_10390 (3-oxoadipate enol-lactonase); ATO67_10395 (4-carboxymuconolactone decarboxylase); ATO67_10400 (Protocatechuate 3,4-dioxygenase subunit beta); ATO67_10405 (Protocatechuate 3,4-dioxygenase subunit alpha); ATO67_10410 (3-carboxy-cis,cis-muconate cycloisomerase); ATO67_10415 (Uncharacterized protein); ATO67_10420 (Glutamine amidotransferase); ATO67_11170 (Carboxymethylenebutenolidase); ATO67_11175 (Uncharacterized protein); ATO67_11185 (MBL fold metallo-hydrolase); ATO67_11190 (MFS transporter); ATO67_17645 (Carnitine dehydratase); ATO67_17650 (Monooxygenase); ATO67_17655 (Flavin reductase); ATO67_17660 (Alpha/beta hydrolase); ATO67_17665 (Peptide synthetase); ATO67_19195 (4-hydroxybenzoate 3-monooxygenase); ATO67_20290 (Carboxymuconolactone decarboxylase); ATO67_20765 (Cupin_2 domain-containing protein) -> Mixed, incl. Benzoate degradation, and Chlorocyclohexane and chlorobenzene degradation
ATO67_02530 (Acetyltransferase); ATO67_09165 (Arylesterase); ATO67_10370 (3-oxoacid CoA-transferase); ATO67_10375 (3-oxoadipate CoA-transferase); ATO67_10385 (LysR family transcriptional regulator); ATO67_10390 (3-oxoadipate enol-lactonase); ATO67_10395 (4-carboxymuconolactone decarboxylase); ATO67_10400 (Protocatechuate 3,4-dioxygenase subunit beta); ATO67_10405 (Protocatechuate 3,4-dioxygenase subunit alpha); ATO67_10410 (3-carboxy-cis,cis-muconate cycloisomerase); ATO67_10415 (Uncharacterized protein); ATO67_10420 (Glutamine amidotransferase); ATO67_17645 (Carnitine dehydratase); ATO67_17650 (Monooxygenase); ATO67_17655 (Flavin reductase); ATO67_17660 (Alpha/beta hydrolase); ATO67_17665 (Peptide synthetase); ATO67_19195 (4-hydroxybenzoate 3-monooxygenase); ATO67_20290 (Carboxymuconolactone decarboxylase); ATO67_20765 (Cupin_2 domain-containing protein) -> Benzoate degradation, and Alpha/beta hydrolase fold-1
ATO67_09165 (Arylesterase); ATO67_10370 (3-oxoacid CoA-transferase); ATO67_10375 (3-oxoadipate CoA-transferase); ATO67_10385 (LysR family transcriptional regulator); ATO67_10390 (3-oxoadipate enol-lactonase); ATO67_10395 (4-carboxymuconolactone decarboxylase); ATO67_10400 (Protocatechuate 3,4-dioxygenase subunit beta); ATO67_10405 (Protocatechuate 3,4-dioxygenase subunit alpha); ATO67_10410 (3-carboxy-cis,cis-muconate cycloisomerase); ATO67_19195 (4-hydroxybenzoate 3-monooxygenase); ATO67_20290 (Carboxymuconolactone decarboxylase); ATO67_20765 (Cupin_2 domain-containing protein) -> Mixed, incl. 3,4-dihydroxybenzoate catabolic process, and Peroxiredoxin activity
ATO67_10390 (3-oxoadipate enol-lactonase); ATO67_10395 (4-carboxymuconolactone decarboxylase); ATO67_10400 (Protocatechuate 3,4-dioxygenase subunit beta); ATO67_10405 (Protocatechuate 3,4-dioxygenase subunit alpha); ATO67_10410 (3-carboxy-cis,cis-muconate cycloisomerase) -> Dioxygenase, and AhpD-like
ATO67_09165 (Arylesterase); ATO67_10370 (3-oxoacid CoA-transferase); ATO67_10375 (3-oxoadipate CoA-transferase); ATO67_20290 (Carboxymuconolactone decarboxylase); ATO67_20765 (Cupin_2 domain-containing protein) -> Hydroxynitrile lyase-like, cupin domain, and Coenzyme A transferase
ATO67_17645 (Carnitine dehydratase); ATO67_17650 (Monooxygenase); ATO67_17655 (Flavin reductase); ATO67_17660 (Alpha/beta hydrolase); ATO67_17665 (Peptide synthetase) -> Mixed, incl. Aldehyde dehydrogenase (NAD+) activity, and Serine aminopeptidase, S33
ATO67_00435 (Dipeptide epimerase); ATO67_11170 (Carboxymethylenebutenolidase); ATO67_11175 (Uncharacterized protein); ATO67_11185 (MBL fold metallo-hydrolase); ATO67_11190 (MFS transporter) -> Toluene degradation, and MAPEG family
ATO67_00765 (5-carboxymethyl-2-hydroxymuconate isomerase); ATO67_04030 (GguC protein); ATO67_04245 (2-dehydro-3-deoxygluconokinase); ATO67_06410 (Uncharacterized protein); ATO67_06415 (ATP-binding protein); ATO67_06420 (DUF1737 domain-containing protein); ATO67_07125 (Fuconate dehydratase); ATO67_07130 (Dehydrogenase); ATO67_07135 (Amidohydrolase); ATO67_07140 (Pyridoxal 4-dehydrogenase); ATO67_07165 (Galactonate dehydratase); ATO67_07300 (2-hydroxyhepta-2,4-diene-1,7-dioate isomerase); ATO67_09730 (Uncharacterized protein); ATO67_09735 (Mandelate racemase); ATO67_09745 (ABC transporter substrate-binding protein); ATO67_09805 (Fumarylacetoacetate hydrolase); ATO67_09830 (D-mannonate oxidoreductase); uxuA (Mannonate dehydratase); ATO67_09840 (L-idonate 5-dehydrogenase); ATO67_10100 (Gluconate 5-dehydrogenase); ATO67_10105 (Glycosyl transferase); ATO67_10110 (Glycoside hydrolase); ATO67_10325 ((S)-ureidoglycine aminohydrolase); ATO67_10335 (Uncharacterized protein); ATO67_12625 (2-deoxy-D-gluconate 3-dehydrogenase); ATO67_12740 (Amidohydrolase); ATO67_12860 (Sulfolactate dehydrogenase); ATO67_13930 (Aminotransferase); ATO67_13935 (Uncharacterized protein); ATO67_14990 (Uncharacterized protein); ATO67_15500 (NAD(P)-dependent oxidoreductase); ATO67_15505 (IclR family transcriptional regulator); kduI (4-deoxy-L-threo-5-hexosulose-uronate ketol-isomerase); ATO67_17060 (Cupin); ATO67_18700 (Mandelate racemase); ATO67_18705 (Probable 5-dehydro-4-deoxyglucarate dehydratase); ATO67_18710 (NAD-dependent dehydratase); ATO67_20250 (Uncharacterized protein); ATO67_20255 (Hydroxyacid dehydrogenase); ATO67_20585 (Uncharacterized protein); ATO67_20590 (Uncharacterized protein); uxuA-2 (Mannonate dehydratase); ATO67_20920 (Mannonate dehydratase); ATO67_20985 (Phosphoglycerate dehydrogenase); ATO67_20990 (Transcriptional regulator); ATO67_20995 (Dehydratase); ATO67_21000 (Gluconate 5-dehydrogenase); ATO67_21005 (L-idonate 5-dehydrogenase); ATO67_21010 (Ureidoglycolate lyase); ATO67_21100 (2-keto-3-deoxy-L-rhamnonate aldolase) -> Mixed, incl. Carboxylic acid catabolic process, and Fumarylacetoacetase-like, C-terminal domain superfamily
ATO67_04030 (GguC protein); ATO67_04245 (2-dehydro-3-deoxygluconokinase); ATO67_07125 (Fuconate dehydratase); ATO67_07130 (Dehydrogenase); ATO67_07135 (Amidohydrolase); ATO67_07140 (Pyridoxal 4-dehydrogenase); ATO67_07165 (Galactonate dehydratase); ATO67_09730 (Uncharacterized protein); ATO67_09735 (Mandelate racemase); ATO67_09745 (ABC transporter substrate-binding protein); ATO67_09805 (Fumarylacetoacetate hydrolase); ATO67_09830 (D-mannonate oxidoreductase); uxuA (Mannonate dehydratase); ATO67_09840 (L-idonate 5-dehydrogenase); ATO67_10100 (Gluconate 5-dehydrogenase); ATO67_10105 (Glycosyl transferase); ATO67_10110 (Glycoside hydrolase); ATO67_10325 ((S)-ureidoglycine aminohydrolase); ATO67_12625 (2-deoxy-D-gluconate 3-dehydrogenase); ATO67_12740 (Amidohydrolase); ATO67_12860 (Sulfolactate dehydrogenase); ATO67_13930 (Aminotransferase); ATO67_13935 (Uncharacterized protein); ATO67_14990 (Uncharacterized protein); ATO67_15500 (NAD(P)-dependent oxidoreductase); ATO67_15505 (IclR family transcriptional regulator); kduI (4-deoxy-L-threo-5-hexosulose-uronate ketol-isomerase); ATO67_17060 (Cupin); ATO67_18700 (Mandelate racemase); ATO67_18705 (Probable 5-dehydro-4-deoxyglucarate dehydratase); ATO67_18710 (NAD-dependent dehydratase); uxuA-2 (Mannonate dehydratase); ATO67_20920 (Mannonate dehydratase); ATO67_20985 (Phosphoglycerate dehydrogenase); ATO67_20990 (Transcriptional regulator); ATO67_20995 (Dehydratase); ATO67_21000 (Gluconate 5-dehydrogenase); ATO67_21005 (L-idonate 5-dehydrogenase); ATO67_21010 (Ureidoglycolate lyase) -> Mixed, incl. Carboxylic acid catabolic process, and RmlC-like cupin domain superfamily
ATO67_04030 (GguC protein); ATO67_04245 (2-dehydro-3-deoxygluconokinase); ATO67_07125 (Fuconate dehydratase); ATO67_07130 (Dehydrogenase); ATO67_07135 (Amidohydrolase); ATO67_07140 (Pyridoxal 4-dehydrogenase); ATO67_07165 (Galactonate dehydratase); ATO67_09730 (Uncharacterized protein); ATO67_09735 (Mandelate racemase); ATO67_09745 (ABC transporter substrate-binding protein); ATO67_09805 (Fumarylacetoacetate hydrolase); ATO67_09830 (D-mannonate oxidoreductase); uxuA (Mannonate dehydratase); ATO67_09840 (L-idonate 5-dehydrogenase); ATO67_10100 (Gluconate 5-dehydrogenase); ATO67_10105 (Glycosyl transferase); ATO67_10110 (Glycoside hydrolase); ATO67_12625 (2-deoxy-D-gluconate 3-dehydrogenase); ATO67_12740 (Amidohydrolase); ATO67_15500 (NAD(P)-dependent oxidoreductase); ATO67_15505 (IclR family transcriptional regulator); kduI (4-deoxy-L-threo-5-hexosulose-uronate ketol-isomerase); ATO67_17060 (Cupin); ATO67_18700 (Mandelate racemase); ATO67_18705 (Probable 5-dehydro-4-deoxyglucarate dehydratase); ATO67_18710 (NAD-dependent dehydratase); uxuA-2 (Mannonate dehydratase); ATO67_20920 (Mannonate dehydratase) -> Mixed, incl. Ascorbate and aldarate metabolism, and Pentose and glucuronate interconversions
ATO67_04245 (2-dehydro-3-deoxygluconokinase); ATO67_07125 (Fuconate dehydratase); ATO67_07130 (Dehydrogenase); ATO67_07135 (Amidohydrolase); ATO67_07140 (Pyridoxal 4-dehydrogenase); ATO67_07165 (Galactonate dehydratase); ATO67_09830 (D-mannonate oxidoreductase); uxuA (Mannonate dehydratase); ATO67_09840 (L-idonate 5-dehydrogenase); ATO67_12625 (2-deoxy-D-gluconate 3-dehydrogenase); ATO67_15500 (NAD(P)-dependent oxidoreductase); ATO67_15505 (IclR family transcriptional regulator); kduI (4-deoxy-L-threo-5-hexosulose-uronate ketol-isomerase); ATO67_17060 (Cupin); uxuA-2 (Mannonate dehydratase); ATO67_20920 (Mannonate dehydratase) -> Mixed, incl. Mannonate dehydratase, and Pectin catabolic process
ATO67_04245 (2-dehydro-3-deoxygluconokinase); ATO67_07165 (Galactonate dehydratase); ATO67_09830 (D-mannonate oxidoreductase); uxuA (Mannonate dehydratase); ATO67_09840 (L-idonate 5-dehydrogenase); uxuA-2 (Mannonate dehydratase); ATO67_20920 (Mannonate dehydratase) -> Mixed, incl. Mannonate dehydratase, and Mannitol dehydrogenase
